Nucleotide excision repair - Gallaecimonas kandeliae
KEGG pathway gkn03420
Organism: Gallaecimonas kandeliae (Prokaryotes > Bacteria > Enterobacteria > Gallaecimonas)
Genes are placed on KEGG's reference pathway by orthology. The organism may not use every step.
Class: Genetic Information Processing > Replication and repair

[Genes]
mfd (PVT67_07315): transcription-repair coupling factor [K03723; EC 5.6.2.4]
uvrA (PVT67_01800): excinuclease ABC subunit UvrA [K03701]
uvrB (PVT67_11595): excinuclease ABC subunit UvrB [K03702]
uvrC (PVT67_08570): excinuclease ABC subunit UvrC [K03703]
uvrD (PVT67_18235): DNA helicase II [K03657; EC 5.6.2.4]
polA (PVT67_17545): DNA polymerase I [K02335; EC 2.7.7.7]
ligA (PVT67_11425): NAD-dependent DNA ligase LigA [K01972; EC 6.5.1.2]
